MapMan bin: Phytohormone action > signalling peptides > CRP (cysteine-rich-peptide) category > RALF/RALFL-peptide activity > RALF-peptide receptor (CrRLK1L)
Species: Aquilegia oxysepala
Database: MapMan bin assignment (PLAZA 5.0)
Identifier: 11.10.2.4.2
Parent bin: Phytohormone action > signalling peptides > CRP (cysteine-rich-peptide) category > RALF/RALFL-peptide activity

Genes assigned to this bin (9):
Aqoxy1G01574, Aqoxy1G01996, Aqoxy3G03494, Aqoxy4G01372, Aqoxy4G03024, Aqoxy4G03089, Aqoxy4G03290, Aqoxy5G00922, Aqoxy7G00245
